Phospholipid biosynthesis in Virgibacillus halodenitrificans Bac324

Genome GCF_003667805.1 (Bacilli); 6 of 8 orthologous groups present.

- PlsC, 1-acyl-sn-glycerol-3-phosphate acyltransferase (COG0204; EC 2.3.1.51): D9778_RS05535 (WP_060678876.1, 194 aa)
  a 1-acyl-sn-glycero-3-phosphate + an acyl-CoA = a 1,2-diacyl-sn-glycero-3-phosphate + CoA
- CdsA, CDP-diglyceride synthetase (COG0575; EC 2.7.7.41): D9778_RS04595 (WP_121614949.1, 264 aa)
  a 1,2-diacyl-sn-glycero-3-phosphate + CTP + H(+) = a CDP-1,2-diacyl-sn-glycerol + diphosphate
- Cls, Phosphatidylserine/phosphatidylglycerophosphate/cardiolipin synthase (COG1502; EC 2.7.8.8): D9778_RS09180 (WP_121615347.1, 473 aa), D9778_RS17545 (WP_019376712.1, 480 aa)
  a CDP-1,2-diacyl-sn-glycerol + L-serine = a 1,2-diacyl-sn-glycero-3-phospho-L-serine + CMP + H(+)
- PgsA, Phosphatidylglycerophosphate synthase (COG0558; EC 2.7.8.5): D9778_RS04780 (WP_060680175.1, 192 aa)
  a CDP-1,2-diacyl-sn-glycerol + sn-glycerol 3-phosphate = a 1,2-diacyl-sn-glycero-3-phospho-(1'-sn-glycero-3'-phosphate) + CMP + H(+)
- PgpA, Phosphatidylglycerophosphatase A (COG1267; EC 3.1.3.27): D9778_RS02830 (WP_019378634.1, 172 aa)
  a 1,2-diacyl-sn-glycero-3-phospho-(1'-sn-glycero-3'-phosphate) + H2O = a 1,2-diacyl-sn-glycero-3-phospho-(1'-sn-glycerol) + phosphate
- PgpB, Membrane-associated phospholipid phosphatase (COG0671; EC 3.1.3.27): D9778_RS11330 (WP_019376183.1, 213 aa), D9778_RS16305 (WP_121616038.1, 303 aa)
  a 1,2-diacyl-sn-glycero-3-phospho-(1'-sn-glycero-3'-phosphate) + H2O = a 1,2-diacyl-sn-glycero-3-phospho-(1'-sn-glycerol) + phosphate
Not found in this genome: PlsB (COG2937), Psd (COG0688)
